MapMan bin: Photosynthesis > photophosphorylation > linear electron flow > ferredoxin-NADP reductase (FNR) activity > FNR membrane-tethering
Species: Brassica napus
Database: MapMan bin assignment (PLAZA 5.0)
Identifier: 1.1.5.2.2
Parent bin: Photosynthesis > photophosphorylation > linear electron flow > ferredoxin-NADP reductase (FNR) activity
Child terms with annotated genes: Photosynthesis > photophosphorylation > linear electron flow > ferredoxin-NADP reductase (FNR) activity > FNR membrane-tethering > FNR-recruitment protein (TROL) (4); Photosynthesis > photophosphorylation > linear electron flow > ferredoxin-NADP reductase (FNR) activity > FNR membrane-tethering > FNR-interacting protein (TIC62) (2)

Photosynthesis > photophosphorylation > linear electron flow > ferredoxin-NADP reductase (FNR) activity > FNR membrane-tethering > FNR-recruitment protein (TROL) (4):
- C09p00870
- A03p31810
- A09p00240
- C03p38820

Photosynthesis > photophosphorylation > linear electron flow > ferredoxin-NADP reductase (FNR) activity > FNR membrane-tethering > FNR-interacting protein (TIC62) (2):
- A05p30660
- C05p46540
